A KEGG organism pathway
Organism: Litorilituus sediminis (Prokaryotes > Bacteria > other Gammaproteobacteria > Litorilituus)
Derived from the reference map by orthology, which does not show that the pathway is active here.
Only part of this genome's gene assignments is listed here.

[Reaction sequence 1]
Step 1: Pyruvate + Thiamin diphosphate => 2-(alpha-Hydroxyethyl)thiamine diphosphate. Pyruvate + Thiamin diphosphate <=> 2-(alpha-Hydroxyethyl)thiamine diphosphate + CO2 (R00014, EC 1.2.4.1). Catalysed by pyruvate dehydrogenase E1 component: aceE (EMK97_10240).
Step 2: 2-(alpha-Hydroxyethyl)thiamine diphosphate + Enzyme N6-(lipoyl)lysine <=> [Dihydrolipoyllysine-residue acetyltransferase] S-acetyldihydrolipoyllysine + Thiamin diphosphate (R03270, EC 1.2.4.1). Catalysed by pyruvate dehydrogenase E1 component: aceE.
Step 3: [Dihydrolipoyllysine-residue acetyltransferase] S-acetyldihydrolipoyllysine => Acetyl-CoA + Enzyme N6-(dihydrolipoyl)lysine. Acetyl-CoA + Enzyme N6-(dihydrolipoyl)lysine <=> CoA + [Dihydrolipoyllysine-residue acetyltransferase] S-acetyldihydrolipoyllysine (R02569, EC 2.3.1.12). Catalysed by pyruvate dehydrogenase E2 component (dihydrolipoyllysine-residue acetyltransferase): aceF (EMK97_10235).
  Alternative to steps 1-3: Pyruvate => Acetyl-CoA. Pyruvate + CoA + NAD+ <=> Acetyl-CoA + CO2 + NADH + H+ (R00209, EC 1.2.1.104). Catalysed by pyruvate dehydrogenase E1 component: aceE; dihydrolipoyl dehydrogenase: lpdA (EMK97_10230); pyruvate dehydrogenase E2 component (dihydrolipoyllysine-residue acetyltransferase): aceF.
Step 4: Enzyme N6-(dihydrolipoyl)lysine <=> Enzyme N6-(lipoyl)lysine. Enzyme N6-(dihydrolipoyl)lysine + NAD+ <=> Enzyme N6-(lipoyl)lysine + NADH + H+ (R07618, EC 1.8.1.4). Catalysed by dihydrolipoyl dehydrogenase: lpdA.

[Reaction sequence 2]
Step 1: Octanoyl-[acp] => [Lipoyl-carrier protein E2]-N6-octanoyl-L-lysine. Octanoyl-[acp] + Lipoyl-carrier protein E2 <=> [Lipoyl-carrier protein E2]-N6-octanoyl-L-lysine + Acyl-carrier protein (R12427, EC 2.3.1.181). Catalysed by lipoyl(octanoyl) transferase: lipB (EMK97_00050).
Step 2: [Lipoyl-carrier protein E2]-N6-octanoyl-L-lysine => Enzyme N6-(dihydrolipoyl)lysine. [Lipoyl-carrier protein E2]-N6-octanoyl-L-lysine + [Fe-S] cluster scaffold protein carrying a [4Fe-4S]2+ cluster + 2 S-Adenosyl-L-methionine + 2 Reduced [2Fe-2S] ferredoxin + 8 H+ <=> Enzyme N6-(dihydrolipoyl)lysine + [Fe-S] cluster scaffold protein + 2 Hydrogen sulfide + 4 Fe2+ + 2 L-Methionine + 2 5'-Deoxyadenosine + 2 Oxidized [2Fe-2S] ferredoxin (R12423, EC 2.8.1.8). Catalysed by lipoyl synthase: lipA (EMK97_00045).
Step 3: From the substrate of step 1: Octanoyl-[acp] => [Glycine cleavage system H]-N6-octanoyl-L-lysine. Octanoyl-[acp] + Glycine cleavage system H <=> [Glycine cleavage system H]-N6-octanoyl-L-lysine + Acyl-carrier protein (R12428, EC 2.3.1.181). Catalysed by lipoyl(octanoyl) transferase: lipB.
Step 4: [Glycine cleavage system H]-N6-octanoyl-L-lysine => Dihydrolipoylprotein. [Glycine cleavage system H]-N6-octanoyl-L-lysine + [Fe-S] cluster scaffold protein carrying a [4Fe-4S]2+ cluster + 2 S-Adenosyl-L-methionine + 2 Reduced [2Fe-2S] ferredoxin + 8 H+ <=> Dihydrolipoylprotein + [Fe-S] cluster scaffold protein + 2 Hydrogen sulfide + 4 Fe2+ + 2 L-Methionine + 2 5'-Deoxyadenosine + 2 Oxidized [2Fe-2S] ferredoxin (R12424, EC 2.8.1.8). Catalysed by lipoyl synthase: lipA.

[Reaction sequence 3]
Step 1: Glycine + Lipoylprotein <=> [Protein]-S8-aminomethyldihydrolipoyllysine + CO2 (R03425, EC 1.4.4.2). Catalysed by glycine cleavage system P protein (glycine dehydrogenase): EMK97_16630.
Step 2: [Protein]-S8-aminomethyldihydrolipoyllysine + Tetrahydrofolate <=> Dihydrolipoylprotein + 5,10-Methylenetetrahydrofolate + Ammonia (R04125, EC 2.1.2.10). Catalysed by glycine cleavage system T protein (aminomethyltransferase): gcvT (EMK97_16620).
Step 3: Dihydrolipoylprotein <=> Lipoylprotein. Dihydrolipoylprotein + NAD+ <=> Lipoylprotein + NADH + H+ (R03815, EC 1.8.1.4). Catalysed by dihydrolipoyl dehydrogenase: lpdA.
Step 4: From the substrate of step 2: Glycine + Tetrahydrofolate => Ammonia + 5,10-Methylenetetrahydrofolate. Glycine + Tetrahydrofolate + NAD+ <=> 5,10-Methylenetetrahydrofolate + Ammonia + CO2 + NADH + H+ (R01221, EC 1.4.1.27). Catalysed by glycine cleavage system P protein (glycine dehydrogenase): EMK97_16630; dihydrolipoyl dehydrogenase: lpdA; glycine cleavage system T protein (aminomethyltransferase): gcvT; glycine cleavage system H protein: gcvH (EMK97_16625).

[Further reactions]
  Links Enzyme N6-(dihydrolipoyl)lysine + 2-Methylpropanoyl-CoA and [Dihydrolipoyllysine-residue (2-methylpropanoyl)transferase] S-(2-methylpropanoyl)dihydrolipoyllysine. 2-Methylpropanoyl-CoA + Enzyme N6-(dihydrolipoyl)lysine <=> CoA + [Dihydrolipoyllysine-residue (2-methylpropanoyl)transferase] S-(2-methylpropanoyl)dihydrolipoyllysine (R02662, EC 2.3.1.168). Catalysed by 2-oxoisovalerate dehydrogenase E2 component (dihydrolipoyl transacylase): EMK97_04975.
  Links Enzyme N6-(dihydrolipoyl)lysine + (S)-2-Methylbutanoyl-CoA and [Dihydrolipoyllysine-residue (2-methylpropanoyl)transferase] S-(2-methylbutanoyl)dihydrolipoyllysine. (S)-2-Methylbutanoyl-CoA + Enzyme N6-(dihydrolipoyl)lysine <=> CoA + [Dihydrolipoyllysine-residue (2-methylpropanoyl)transferase] S-(2-methylbutanoyl)dihydrolipoyllysine (R03174, EC 2.3.1.168). Catalysed by 2-oxoisovalerate dehydrogenase E2 component (dihydrolipoyl transacylase): EMK97_04975.
  Links Enzyme N6-(dihydrolipoyl)lysine + 3-Methylbutanoyl-CoA and [Dihydrolipoyllysine-residue (2-methylpropanoyl)transferase] S-(3-methylbutanoyl)dihydrolipoyllysine. 3-Methylbutanoyl-CoA + Enzyme N6-(dihydrolipoyl)lysine <=> CoA + [Dihydrolipoyllysine-residue (2-methylpropanoyl)transferase] S-(3-methylbutanoyl)dihydrolipoyllysine (R04097, EC 2.3.1.168). Catalysed by 2-oxoisovalerate dehydrogenase E2 component (dihydrolipoyl transacylase): EMK97_04975.
  2-Oxoglutarate + Thiamin diphosphate => 3-Carboxy-1-hydroxypropyl-ThPP. 2-Oxoglutarate + Thiamin diphosphate <=> 3-Carboxy-1-hydroxypropyl-ThPP + CO2 (R00621, EC 1.2.4.2). Catalysed by 2-oxoglutarate dehydrogenase E1 component: sucA (EMK97_03925).
  3-Carboxy-1-hydroxypropyl-ThPP + Enzyme N6-(lipoyl)lysine <=> [Dihydrolipoyllysine-residue succinyltransferase] S-succinyldihydrolipoyllysine + Thiamin diphosphate (R03316, EC 1.2.4.2). Catalysed by 2-oxoglutarate dehydrogenase E1 component: sucA.
  Links Thiamin diphosphate + 3-Methyl-2-oxobutanoic acid and 2-Methyl-1-hydroxypropyl-ThPP. 3-Methyl-2-oxobutanoic acid + Thiamin diphosphate <=> 2-Methyl-1-hydroxypropyl-ThPP + CO2 (R07599, EC 1.2.4.4). Catalysed by 2-oxoisovalerate dehydrogenase E1 component subunit alpha: EMK97_04985; 2-oxoisovalerate dehydrogenase E1 component subunit beta: EMK97_04980.
  Links 2-Methyl-1-hydroxypropyl-ThPP + Enzyme N6-(lipoyl)lysine and Thiamin diphosphate + [Dihydrolipoyllysine-residue (2-methylpropanoyl)transferase] S-(2-methylpropanoyl)dihydrolipoyllysine. 2-Methyl-1-hydroxypropyl-ThPP + Enzyme N6-(lipoyl)lysine <=> [Dihydrolipoyllysine-residue (2-methylpropanoyl)transferase] S-(2-methylpropanoyl)dihydrolipoyllysine + Thiamin diphosphate (R07600, EC 1.2.4.4). Catalysed by 2-oxoisovalerate dehydrogenase E1 component subunit alpha: EMK97_04985; 2-oxoisovalerate dehydrogenase E1 component subunit beta: EMK97_04980.
  Links Thiamin diphosphate + 4-Methyl-2-oxopentanoate and 3-Methyl-1-hydroxybutyl-ThPP. 4-Methyl-2-oxopentanoate + Thiamin diphosphate <=> 3-Methyl-1-hydroxybutyl-ThPP + CO2 (R07601, EC 1.2.4.4). Catalysed by 2-oxoisovalerate dehydrogenase E1 component subunit alpha: EMK97_04985; 2-oxoisovalerate dehydrogenase E1 component subunit beta: EMK97_04980.
  Links 3-Methyl-1-hydroxybutyl-ThPP + Enzyme N6-(lipoyl)lysine and Thiamin diphosphate + [Dihydrolipoyllysine-residue (2-methylpropanoyl)transferase] S-(3-methylbutanoyl)dihydrolipoyllysine. 3-Methyl-1-hydroxybutyl-ThPP + Enzyme N6-(lipoyl)lysine <=> [Dihydrolipoyllysine-residue (2-methylpropanoyl)transferase] S-(3-methylbutanoyl)dihydrolipoyllysine + Thiamin diphosphate (R07602, EC 1.2.4.4). Catalysed by 2-oxoisovalerate dehydrogenase E1 component subunit alpha: EMK97_04985; 2-oxoisovalerate dehydrogenase E1 component subunit beta: EMK97_04980.
  Links Thiamin diphosphate + (S)-3-Methyl-2-oxopentanoic acid and 2-Methyl-1-hydroxybutyl-ThPP. (S)-3-Methyl-2-oxopentanoic acid + Thiamin diphosphate <=> 2-Methyl-1-hydroxybutyl-ThPP + CO2 (R07603, EC 1.2.4.4). Catalysed by 2-oxoisovalerate dehydrogenase E1 component subunit alpha: EMK97_04985; 2-oxoisovalerate dehydrogenase E1 component subunit beta: EMK97_04980.
  Links 2-Methyl-1-hydroxybutyl-ThPP + Enzyme N6-(lipoyl)lysine and Thiamin diphosphate + [Dihydrolipoyllysine-residue (2-methylpropanoyl)transferase] S-(2-methylbutanoyl)dihydrolipoyllysine. 2-Methyl-1-hydroxybutyl-ThPP + Enzyme N6-(lipoyl)lysine <=> [Dihydrolipoyllysine-residue (2-methylpropanoyl)transferase] S-(2-methylbutanoyl)dihydrolipoyllysine + Thiamin diphosphate (R07604, EC 1.2.4.4). Catalysed by 2-oxoisovalerate dehydrogenase E1 component subunit alpha: EMK97_04985; 2-oxoisovalerate dehydrogenase E1 component subunit beta: EMK97_04980.
  [Dihydrolipoyllysine-residue succinyltransferase] S-glutaryldihydrolipoyllysine => Enzyme N6-(dihydrolipoyl)lysine + Glutaryl-CoA. Glutaryl-CoA + Enzyme N6-(dihydrolipoyl)lysine <=> CoA + [Dihydrolipoyllysine-residue succinyltransferase] S-glutaryldihydrolipoyllysine (R02571, EC 2.3.1.61). Catalysed by 2-oxoglutarate dehydrogenase E2 component (dihydrolipoamide succinyltransferase): odhB (EMK97_03920).
  [Dihydrolipoyllysine-residue succinyltransferase] S-succinyldihydrolipoyllysine => Succinyl-CoA + Enzyme N6-(dihydrolipoyl)lysine. Succinyl-CoA + Enzyme N6-(dihydrolipoyl)lysine <=> CoA + [Dihydrolipoyllysine-residue succinyltransferase] S-succinyldihydrolipoyllysine (R02570, EC 2.3.1.61). Catalysed by 2-oxoglutarate dehydrogenase E2 component (dihydrolipoamide succinyltransferase): odhB.

Name of this pathway: Lipoic acid metabolism - Litorilituus sediminis
KEGG pathway lsd00785
Class: Metabolism > Metabolism of cofactors and vitamins

[Modules complete in this genome]
  Glycine cleavage system (M00621)
  Pyruvate oxidation, pyruvate => acetyl-CoA (M00307)
  Lipoic acid biosynthesis, plants and bacteria, octanoyl-ACP => dihydrolipoyl-E2/H (M00881)
